Organism: Photobacterium profundum SS9, genome GCF_000196255.1 (Gammaproteobacteria); 4 of 4 orthologous groups of one pathway present.

- SerA, Phosphoglycerate dehydrogenase (COG0111; EC 1.1.1.95): PBPR_RS13515 (WP_011219313.1, 391 aa), PBPR_RS17380 (WP_011219952.1, 303 aa)
  (2R)-3-phosphoglycerate + NAD(+) = 3-phosphooxypyruvate + NADH + H(+)
- SerC, Phosphoserine aminotransferase (COG1932; EC 2.6.1.52): PBPR_RS12485 (WP_011219120.1, 360 aa)
  (1) O-phospho-L-serine + 2-oxoglutarate = 3-phosphooxypyruvate + L-glutamate. (2) 4-(phosphooxy)-L-threonine + 2-oxoglutarate = (R)-3-hydroxy-2-oxo-4-phosphooxybutanoate + L-glutamate
- SerB, Phosphoserine phosphatase (COG0560; EC 3.1.3.3): PBPR_RS03230 (WP_041393894.1, 321 aa), PBPR_RS20360 (WP_011220485.1, 234 aa)
  (1) O-phospho-L-serine + H2O = L-serine + phosphate. (2) O-phospho-D-serine + H2O = D-serine + phosphate
- GlyA, Glycine/serine hydroxymethyltransferase (COG0112; EC 2.1.2.1): PBPR_RS04025 (WP_011217549.1, 416 aa), PBPR_RS25085 (WP_011221374.1, 431 aa)
  (6R)-5,10-methylene-5,6,7,8-tetrahydrofolate + glycine + H2O = (6S)-5,6,7,8-tetrahydrofolate + L-serine

Pathway or system: Serine biosynthesis.
